# Ether lipid metabolism - Lysobacter yananisis
KEGG pathway lya00565
Organism: Lysobacter yananisis (Prokaryotes > Bacteria > other Gammaproteobacteria > Lysobacter)
The steps and any description are KEGG's general ones. This genome's genes are matched to them by orthology.
Class: Metabolism > Lipid metabolism

[Reactions]
- O-1-Alk-1-enyl-2-acyl-sn-glycero-3-phosphoethanolamine => 1-(1-Alkenyl)-sn-glycero-3-phosphoethanolamine. O-1-Alk-1-enyl-2-acyl-sn-glycero-3-phosphoethanolamine + H2O <=> 1-(1-Alkenyl)-sn-glycero-3-phosphoethanolamine + Carboxylate (R07379, EC 3.1.1.4). Catalysed by phospholipase A1/A2: RDV84_17155.
- O-1-Alk-1-enyl-2-acyl-sn-glycero-3-phosphoethanolamine => 1-Alkenyl-2-acylglycerol. O-1-Alk-1-enyl-2-acyl-sn-glycero-3-phosphoethanolamine + H2O <=> 1-Alkenyl-2-acylglycerol + Ethanolamine phosphate (R07381, EC 3.1.4.3). Catalysed by phospholipase C: RDV84_22485, RDV84_24425.
- 1-Radyl-2-acyl-sn-glycero-3-phosphocholine => 1-Organyl-2-lyso-sn-glycero-3-phosphocholine. 1-Radyl-2-acyl-sn-glycero-3-phosphocholine + H2O <=> 1-Organyl-2-lyso-sn-glycero-3-phosphocholine + Carboxylate (R07387, EC 3.1.1.4). Catalysed by phospholipase A1/A2: RDV84_17155.
